L-threonine biosynthesis in Trinickia dinghuensis

Class: Amino-acid biosynthesis. Proteins placed by automatic annotation (unreviewed entries).

Sub-pathway: L-threonine from L-aspartate
Step 1 of 5: aspartate kinase (EC 2.7.2.4). Genes: DWV00_15035 (A0A3D8JZ15)
  L-aspartate + ATP = 4-phospho-L-aspartate + ADP [RHEA:23776]
Step 2 of 5: aspartate-semialdehyde dehydrogenase (EC 1.2.1.11). Genes: asd (DWV00_30520, A0A3D8JPT8)
  L-aspartate 4-semialdehyde + phosphate + NADP(+) = 4-phospho-L-aspartate + NADPH + H(+) [RHEA:24284]
Step 4 of 5: homoserine kinase (EC 2.7.1.39). Genes: thrB (DWV00_30310, A0A3D8JPP0)
  L-homoserine + ATP = O-phospho-L-homoserine + ADP + H(+) [RHEA:13985]

Not placed at a step:
Other members. Genes: DWV00_29300 (A0A3D8JS12)
